Pathway: Glycolysis / Gluconeogenesis - Fusobacterium polymorphum
KEGG pathway fpol00010
Organism: Fusobacterium polymorphum (Prokaryotes > Bacteria > Fusobacteriota > Fusobacterium)
Projected from a reference pathway through KEGG orthologs, so not all of it need apply to this organism.
Class: Metabolism > Carbohydrate metabolism

Glycolysis is the process of converting glucose into pyruvate and generating small amounts of ATP (energy) and NADH (reducing power). It is a central pathway that produces important precursor metabolites: six-carbon compounds of glucose-6P and fructose-6P and three-carbon compounds of glycerone-P, glyceraldehyde-3P, glycerate-3P, phosphoenolpyruvate, and pyruvate. Acetyl-CoA, another important precursor metabolite, is produced by oxidative decarboxylation of pyruvate. When the enzyme genes of this pathway are examined in completely sequenced genomes, the reaction steps of three-carbon compounds from glycerone-P to pyruvate form a conserved core module, which is found in almost all organisms and which sometimes contains operon structures in bacterial genomes. Gluconeogenesis is a synthesis pathway of glucose from noncarbohydrate precursors. It is essentially a reversal of glycolysis with minor variations of alternative paths.

Glycolysis (Embden-Meyerhof pathway), glucose => pyruvate (module M00001, complete in this genome)
1) alpha-D-Glucose => alpha-D-Glucose 6-phosphate. ATP + alpha-D-Glucose <=> ADP + alpha-D-Glucose 6-phosphate (R01786, EC 2.7.1.2). Catalysed by glucokinase: glcK (ERS445057_01030).
2) alpha-D-Glucose 6-phosphate <=> D-Fructose 6-phosphate (R13199, EC 5.3.1.9). Catalysed by glucose-6-phosphate isomerase: pgi (ERS445057_00069).
3) D-Fructose 6-phosphate => D-Fructose 1,6-bisphosphate. ATP + D-Fructose 6-phosphate <=> ADP + D-Fructose 1,6-bisphosphate (R00756, EC 2.7.1.11). Catalysed by 6-phosphofructokinase 1: pfkA (ERS445057_01933).
4) D-Fructose 1,6-bisphosphate <=> Glycerone phosphate + D-Glyceraldehyde 3-phosphate (R01068, EC 4.1.2.13). Catalysed by fructose-bisphosphate aldolase, class I: fda (ERS445057_00775).
5) Glycerone phosphate <=> D-Glyceraldehyde 3-phosphate. D-Glyceraldehyde 3-phosphate <=> Glycerone phosphate (R01015, EC 5.3.1.1). Catalysed by triosephosphate isomerase (TIM): pgk_tpi (ERS445057_01969).
6) D-Glyceraldehyde 3-phosphate <=> 3-Phospho-D-glyceroyl phosphate. D-Glyceraldehyde 3-phosphate + Orthophosphate + NAD+ <=> 3-Phospho-D-glyceroyl phosphate + NADH + H+ (R01061, EC 1.2.1.12). Catalysed by glyceraldehyde 3-phosphate dehydrogenase (phosphorylating): gap (ERS445057_01609).
7) 3-Phospho-D-glyceroyl phosphate <=> 3-Phospho-D-glycerate. ATP + 3-Phospho-D-glycerate <=> ADP + 3-Phospho-D-glyceroyl phosphate (R01512, EC 2.7.2.3). Catalysed by phosphoglycerate kinase: pgk (ERS445057_01608).
8) 3-Phospho-D-glycerate <=> 2-Phospho-D-glycerate. 2-Phospho-D-glycerate <=> 3-Phospho-D-glycerate (R01518, EC 5.4.2.11). Catalysed by 2,3-bisphosphoglycerate-dependent phosphoglycerate mutase: gpmA (ERS445057_01512).
9) 2-Phospho-D-glycerate <=> Phosphoenolpyruvate. 2-Phospho-D-glycerate <=> Phosphoenolpyruvate + H2O (R00658, EC 4.2.1.11). Catalysed by enolase 1/2/3: eno (ERS445057_00289).
10) Phosphoenolpyruvate => Pyruvate. ATP + Pyruvate <=> ADP + Phosphoenolpyruvate (R00200, EC 2.7.1.40). Catalysed by pyruvate kinase: pykF (ERS445057_00288).

Gluconeogenesis, oxaloacetate => fructose-6P (module M00003, complete in this genome)
1) Oxaloacetate => Phosphoenolpyruvate. ATP + Oxaloacetate <=> ADP + Phosphoenolpyruvate + CO2 (R00341, EC 4.1.1.49). Catalysed by phosphoenolpyruvate carboxykinase (ATP): pckA (ERS445057_01076).
2) Phosphoenolpyruvate <=> 2-Phospho-D-glycerate. Reaction R00658 (eno), as in step 9 of module M00001.
3) 2-Phospho-D-glycerate <=> 3-Phospho-D-glycerate. Reaction R01518 (gpmA), as in step 8 of module M00001.
4) 3-Phospho-D-glycerate <=> 3-Phospho-D-glyceroyl phosphate. Reaction R01512 (pgk), as in step 7 of module M00001.
5) 3-Phospho-D-glyceroyl phosphate <=> D-Glyceraldehyde 3-phosphate. Reaction R01061 (gap), as in step 6 of module M00001.
6) D-Glyceraldehyde 3-phosphate <=> Glycerone phosphate. Reaction R01015 (pgk_tpi), as in step 5 of module M00001.
7) Glycerone phosphate + D-Glyceraldehyde 3-phosphate <=> D-Fructose 1,6-bisphosphate. Reaction R01068 (fda), as in step 4 of module M00001.
8) D-Fructose 1,6-bisphosphate => D-Fructose 6-phosphate. D-Fructose 1,6-bisphosphate + H2O <=> D-Fructose 6-phosphate + Orthophosphate (R00762, EC 3.1.3.11). Catalysed by fructose-1,6-bisphosphatase II: glpX (ERS445057_01037); fructose-1,6-bisphosphatase III: fbp (ERS445057_01422).

Further reactions
- Pyruvate <=> Acetyl-CoA. 2 Reduced ferredoxin + Acetyl-CoA + CO2 + 2 H+ <=> 2 Oxidized ferredoxin + Pyruvate + CoA (R01196, EC 1.2.7.1). Catalysed by pyruvate-ferredoxin/flavodoxin oxidoreductase: porA_1 (ERS445057_01024), porA_2 (ERS445057_02027).
- alpha-D-Glucose <=> beta-D-Glucose (R01602, EC 5.1.3.3). Catalysed by aldose 1-epimerase: mro (ERS445057_00359).
- beta-D-Glucose => beta-D-Glucose 6-phosphate. ATP + beta-D-Glucose <=> ADP + beta-D-Glucose 6-phosphate (R01600, EC 2.7.1.2). Catalysed by glucokinase: glcK.
- alpha-D-Glucose 6-phosphate <=> beta-D-Glucose 6-phosphate (R02739, EC 5.3.1.9). Catalysed by glucose-6-phosphate isomerase: pgi.
- alpha-D-Glucose 6-phosphate <=> beta-D-Fructose 6-phosphate (R02740, EC 5.3.1.9). Catalysed by glucose-6-phosphate isomerase: pgi.
- Pyruvate <=> Phosphoenolpyruvate. ATP + Pyruvate + Orthophosphate <=> AMP + Phosphoenolpyruvate + Diphosphate (R00206, EC 2.7.9.1). Catalysed by pyruvate, orthophosphate dikinase: ppdK (ERS445057_01423).
- Acetaldehyde <=> Acetate. Acetaldehyde + NAD+ + H2O <=> Acetate + NADH + H+ (R00710, EC 1.2.1.3). Catalysed by aldehyde dehydrogenase (NAD+): aldA (ERS445057_01841).
- (S)-Lactate <=> Pyruvate. (S)-Lactate + NAD+ <=> Pyruvate + NADH + H+ (R00703, EC 1.1.1.27). Catalysed by L-lactate dehydrogenase: ldhB (ERS445057_01025).
- D-Glucose 1-phosphate <=> alpha-D-Glucose 6-phosphate (R00959, EC 5.4.2.2). Catalysed by phosphoglucomutase: pgcA (ERS445057_01690).
- D-Glucose => alpha-D-Glucose 6-phosphate. Protein N(pi)-phospho-L-histidine + D-Glucose <=> Protein histidine + alpha-D-Glucose 6-phosphate (R02738, EC 2.7.1.199). Catalysed by sugar PTS system EIIA component: crr (ERS445057_01312).
- Salicin => Salicin 6-phosphate. Protein N(pi)-phospho-L-histidine + Salicin <=> Protein histidine + Salicin 6-phosphate (R04394, EC 2.7.1.-). Catalysed by sugar PTS system EIIA component: crr.
- Arbutin => Arbutin 6-phosphate. Protein N(pi)-phospho-L-histidine + Arbutin <=> Protein histidine + Arbutin 6-phosphate (R05132, EC 2.7.1.-). Catalysed by sugar PTS system EIIA component: crr.

Compounds on the reference map, across all species
Pyruvate; Acetyl-CoA; D-Glucose; Acetate; Oxaloacetate; Thiamin diphosphate; Phosphoenolpyruvate; Acetaldehyde; D-Fructose 6-phosphate; D-Glucose 1-phosphate; Glycerone phosphate; D-Glyceraldehyde 3-phosphate; (S)-Lactate; 3-Phospho-D-glycerate; beta-D-Glucose; 3-Phospho-D-glyceroyl phosphate; alpha-D-Glucose; D-Fructose 1,6-bisphosphate; Ethanol; 2-Phospho-D-glycerate; alpha-D-Glucose 6-phosphate; 2,3-Bisphospho-D-glycerate; beta-D-Glucose 6-phosphate; Salicin; 2-(alpha-Hydroxyethyl)thiamine diphosphate; Arbutin; Arbutin 6-phosphate; Salicin 6-phosphate; Enzyme N6-(lipoyl)lysine; Enzyme N6-(dihydrolipoyl)lysine; [Dihydrolipoyllysine-residue acetyltransferase] S-acetyldihydrolipoyllysine

Modules complete in this genome
- Glycolysis, core module involving three-carbon compounds (M00002)
- Gluconeogenesis, oxaloacetate => fructose-6P (M00003)
- Glycolysis (Embden-Meyerhof pathway), glucose => pyruvate (M00001)
- Pyruvate oxidation, pyruvate => acetyl-CoA (M00307)

Related pathways
- Citrate cycle (TCA cycle); Pentose phosphate pathway; Starch and sucrose metabolism; Pyruvate metabolism; Propanoate metabolism; Carbon fixation by Calvin cycle
